Organism: Oryzias latipes. Proteins placed by automatic annotation (unreviewed entries).

Member: molybdopterin-synthase adenylyltransferase (EC 2.7.7.80); molybdopterin synthase sulfurtransferase (EC 2.8.1.11). Genes: MOCS3 (H2MSK9)
  [molybdopterin-synthase sulfur-carrier protein]-C-terminal Gly-Gly + ATP + H(+) = [molybdopterin-synthase sulfur-carrier protein]-C-terminal Gly-Gly-AMP + diphosphate [RHEA:43616]
  [molybdopterin-synthase sulfur-carrier protein]-C-terminal Gly-Gly-AMP + S-sulfanyl-L-cysteinyl-[cysteine desulfurase] + AH2 = [molybdopterin-synthase sulfur-carrier protein]-C-terminal-Gly-aminoethanethioate + L-cysteinyl-[cysteine desulfurase] + A + AMP + 2 H(+) [RHEA:48612]
Member: tRNA carboxymethyluridine synthase (EC 2.3.1.311). Genes: elp3 (H2MNI0)
  uridine(34) in tRNA + acetyl-CoA + S-adenosyl-L-methionine + H2O = 5-(carboxymethyl)uridine(34) in tRNA + 5'-deoxyadenosine + L-methionine + CoA + 2 H(+) [RHEA:61020]
Other members. Genes: elp2 (H2LEB2), elp5 (H2LNX6), elp4 (H2M204), elp1 (H2M688), ctu1 (H2MIW0), elp6 (H2MMD0), CTU2 (A0A3B3H7C7), URM1 (A0A3B3I808)

Pathway: 5-methoxycarbonylmethyl-2-thiouridine-tRNA biosynthesis (trna modification) in Oryzias latipes.
